Organism: Cardamine hirsuta
Source: MapMan bin assignment (PLAZA 5.0)

Genes assigned to this bin (7):
CARHR028200, CARHR028210, CARHR028220, CARHR028230, CARHR043440, CARHR128100, CARHR128110

MapMan bin: Solute transport > carrier-mediated transport > CDF superfamily > CaCA family > cation exchanger (NCL/EF-CAX)
Identifier: 24.2.9.1.4
Parent bin: Solute transport > carrier-mediated transport > CDF superfamily > CaCA family
